S phase

Organism: Lathyrus sativus
Source: Plant Reactome R-LST-9675781; GO: mitotic S phase (GO:0000084)

Inferred computationally, by protein orthology, from the curated rice pathway; names of forms and residue numbers follow that pathway's proteins.

Parent pathway: Mitosis
Sub-pathways:
- Synthesis of DNA

Participating genes (sub-pathways included) (32): gene-LATHSAT_LOCUS10063, gene-LATHSAT_LOCUS10410, gene-LATHSAT_LOCUS12115, gene-LATHSAT_LOCUS13085, gene-LATHSAT_LOCUS16333, gene-LATHSAT_LOCUS16937, gene-LATHSAT_LOCUS17174, gene-LATHSAT_LOCUS1849, gene-LATHSAT_LOCUS19040, gene-LATHSAT_LOCUS19617, gene-LATHSAT_LOCUS20272, gene-LATHSAT_LOCUS20428, gene-LATHSAT_LOCUS20451, gene-LATHSAT_LOCUS20482, gene-LATHSAT_LOCUS20483, gene-LATHSAT_LOCUS20948, gene-LATHSAT_LOCUS2254, gene-LATHSAT_LOCUS2255, gene-LATHSAT_LOCUS25148, gene-LATHSAT_LOCUS2714, gene-LATHSAT_LOCUS27948, gene-LATHSAT_LOCUS28355, gene-LATHSAT_LOCUS28459, gene-LATHSAT_LOCUS28773, gene-LATHSAT_LOCUS30161, gene-LATHSAT_LOCUS30211, gene-LATHSAT_LOCUS30441, gene-LATHSAT_LOCUS30764, gene-LATHSAT_LOCUS3768, gene-LATHSAT_LOCUS3834, gene-LATHSAT_LOCUS4466, gene-LATHSAT_LOCUS8787